L-tryptophan biosynthesis in Terracoccus luteus

Class: Amino-acid biosynthesis. Proteins placed by automatic annotation (unreviewed entries).

Sub-pathway: L-tryptophan from chorismate
Step 1 of 5: anthranilate synthase (EC 4.1.3.27). Genes: trpE (DFJ68_1621, A0A495XW37)
  chorismate + L-glutamine = anthranilate + pyruvate + L-glutamate + H(+) [RHEA:21732]
Step 2 of 5: anthranilate phosphoribosyltransferase (EC 2.4.2.18). Genes: trpD (DFJ68_1224, A0A495XYL0)
  N-(5-phospho-beta-D-ribosyl)anthranilate + diphosphate = 5-phospho-alpha-D-ribose 1-diphosphate + anthranilate [RHEA:11768]
Step 4 of 5: indole-3-glycerol-phosphate synthase (EC 4.1.1.48). Genes: trpC (DFJ68_1618, A0A495XXP3)
  1-(2-carboxyphenylamino)-1-deoxy-D-ribulose 5-phosphate + H(+) = (1S,2R)-1-C-(indol-3-yl)glycerol 3-phosphate + CO2 + H2O [RHEA:23476]
Step 5 of 5: tryptophan synthase (EC 4.2.1.20). Genes: trpA (DFJ68_1616, A0A495XVA2), trpB (DFJ68_1617, A0A495Y2C9)
  (1S,2R)-1-C-(indol-3-yl)glycerol 3-phosphate + L-serine = D-glyceraldehyde 3-phosphate + L-tryptophan + H2O [RHEA:10532]
